Cofactor and Prosthetic Group Biosynthesis in Serinicoccus profundi MCCC 1A05965
Subsystem of EMBL GEMs Serinicoccus profundi MCCC 1A05965, a genome-scale metabolic model of Serinicoccus profundi MCCC 1A05965. It holds 107 reactions and 85 genes.
The model file names no subsystems; reactions are grouped by the subsystem or pathway that their identifiers have in BiGG, VMH, KEGG or MetaCyc, so a group may be only a fragment of its pathway.

reaction | equation | compartment | EC | gene rule | PMID
4-aminobenzoate synthase | 4-amino-4-deoxychorismate -> 4-Aminobenzoate + H+ + Pyruvate | cytosol | 4.1.3.38 | WP_010148612.1 | -
Dihydropteroate synthase | 4-Aminobenzoate + 6-hydroxymethyl-dihydropterin pyrophosphate -> Dihydropteroate + Diphosphate | cytosol | 2.5.1.15 | WP_010148212.1 or WP_033229277.1 | -
Dihydrofolate synthase | ATP + Dihydropteroate + L-Glutamate -> ADP + 7,8-Dihydrofolate + H+ + Phosphate | cytosol | 6.3.2.17 | WP_010148859.1 | -
Dihydrofolate reductase | 7,8-Dihydrofolate + H+ + NADPH <-> NADP+ + 5,6,7,8-Tetrahydrofolate | cytosol | 1.5.1.3 | WP_010147829.1 | -
1-deoxy-D-xylulose 5-phosphate synthase | Glyceraldehyde 3-phosphate + H+ + Pyruvate -> CO2 + 1-deoxy-D-xylulose 5-phosphate | cytosol | 2.2.1.7 | WP_081480508.1 | -
1-deoxy-D-xylulose reductoisomerase | 1-deoxy-D-xylulose 5-phosphate + H+ + NADPH -> 2-C-methyl-D-erythritol 4-phosphate + NADP+ | cytosol | 1.1.1.267 | WP_033228924.1 | -
2-C-methyl-D-erythritol 4-phosphate cytidylyltransferase | 2-C-methyl-D-erythritol 4-phosphate + CTP + H+ -> 4-(cytidine 5'-diphospho)-2-C-methyl-D-erythritol + Diphosphate | cytosol | 2.7.7.60 | - | -
4-(cytidine 5'-diphospho)-2-C-methyl-D-erythritol kinase | 4-(cytidine 5'-diphospho)-2-C-methyl-D-erythritol + ATP -> 2-phospho-4-(cytidine 5'-diphospho)-2-C-methyl-D-erythritol + ADP + H+ | cytosol | 2.7.1.148 | WP_010148086.1 | -
2-C-methyl-D-erythritol 2,4-cyclodiphosphate synthase | 2-phospho-4-(cytidine 5'-diphospho)-2-C-methyl-D-erythritol -> 2-C-methyl-D-erythritol 2,4-cyclodiphosphate + CMP | cytosol | 4.6.1.12 | WP_010149050.1 | -
2C-methyl-D-erythritol 2,4 cyclodiphosphate dehydratase | 2-C-methyl-D-erythritol 2,4-cyclodiphosphate + NADH -> 1-hydroxy-2-methyl-2-(E)-butenyl 4-diphosphate + H2O + NAD+ | cytosol | - | WP_010147651.1 | -
1-hydroxy-2-methyl-2-(E)-butenyl 4-diphosphate reductase (dmpp) | H+ + 1-hydroxy-2-methyl-2-(E)-butenyl 4-diphosphate + NADH -> Dimethylallyl diphosphate + H2O + NAD+ | cytosol | 1.17.1.2 | WP_010148554.1 or WP_081480583.1 | -
Dimethylallyltranstransferase | Dimethylallyl diphosphate + Isopentenyl diphosphate -> Geranyl diphosphate + Diphosphate | cytosol | 2.5.1.1 | WP_010146306.1 or WP_010146497.1 | -
Geranyltranstransferase | Geranyl diphosphate + Isopentenyl diphosphate -> Farnesyl diphosphate + Diphosphate | cytosol | 2.5.1.10 | WP_010146306.1 or WP_010146497.1 or WP_010148402.1 or WP_010149211.1 | -
Octaprenyl pyrophosphate synthase | Farnesyl diphosphate + 5 Isopentenyl diphosphate -> All-trans-Octaprenyl diphosphate + 5 Diphosphate | cytosol | 2.5.1.90 | WP_010146306.1 | -
1,4-dihydroxy-2-naphthoate octaprenyltransferase | 1,4-Dihydroxy-2-naphthoate + All-trans-Octaprenyl diphosphate -> 2-Demethylmenaquinone 8 + CO2 + H+ + Diphosphate | cytosol | - | WP_010148166.1 | -
Isopentenyl-diphosphate D-isomerase | Isopentenyl diphosphate <-> Dimethylallyl diphosphate | cytosol | 5.3.3.2 | WP_010147313.1 | -
1-hydroxy-2-methyl-2-(E)-butenyl 4-diphosphate reductase (ipdp) | H+ + 1-hydroxy-2-methyl-2-(E)-butenyl 4-diphosphate + NADH -> H2O + Isopentenyl diphosphate + NAD+ | cytosol | 1.17.1.2 | WP_010148554.1 or WP_081480583.1 | -
S-adenosylmethione:2-demthylmenaquinole methyltransferase (menaquinone 8) | 2-Demethylmenaquinol 8 + S-Adenosyl-L-methionine -> S-Adenosyl-L-homocysteine + H+ + Menaquinol 8 | cytosol | 2.1.1.163 | WP_010146242.1 | -
Cobinamide adenyltransferase | ATP + Cobinamide + H+ <-> Adenosyl cobinamide + Inorganic triphosphate | cytosol | 2.5.1.17 | WP_010146691.1 | -
Cob(I)alamin adenosyltransferase | ATP + Cob(I)alamin + H+ <-> Adenosylcobalamin + Inorganic triphosphate | cytosol | 2.5.1.17 | WP_010146691.1 | -
Cobinamide adenyltransferase | ATP + Cobinamide + H2O -> Adenosyl cobinamide + Phosphate + Diphosphate | cytosol | - | WP_010146691.1 | -
Cob(I)alamin adenosyltransferase | ATP + Cob(I)alamin + H2O -> Adenosylcobalamin + Phosphate + Diphosphate | cytosol | 2.5.1.17 | WP_010146691.1 | -
3,4-Dihydroxy-2-butanone-4-phosphate synthase | D-Ribulose 5-phosphate -> 3,4-dihydroxy-2-butanone 4-phosphate + Formate + H+ | cytosol | 4.1.99.12 | WP_010146323.1 | -
Riboflavin synthase | 4-(1-D-Ribitylamino)-5-aminouracil + 3,4-dihydroxy-2-butanone 4-phosphate -> 6,7-Dimethyl-8-(1-D-ribityl)lumazine + 2 H2O + Phosphate | cytosol | 2.5.1.78 | WP_010146322.1 and WP_010146324.1 | -
Riboflavin synthase | 2 6,7-Dimethyl-8-(1-D-ribityl)lumazine -> 4-(1-D-Ribitylamino)-5-aminouracil + Riboflavin | cytosol | 2.5.1.9 | WP_010146322.1 and WP_010146324.1 | -
Flavin reductase | H+ + NADPH + Riboflavin -> NADP+ + Reduced riboflavin | cytosol | 1.5.1.41 | WP_010146874.1 and WP_010146876.1 | -
Riboflavin kinase | ATP + Riboflavin -> ADP + FMN + H+ | cytosol | 2.7.1.26 | WP_010147621.1 or WP_010148460.1 | -
FMN adenylyltransferase | ATP + FMN + H+ -> FAD + Diphosphate | cytosol | 2.7.7.2 | WP_010147621.1 | -
FMN reductase | FMN + H+ + NADH -> Reduced FMN + NAD+ | cytosol | 1.5.1.42 | WP_010146767.1 or WP_010148881.1 | -
FMN reductase | FMN + H+ + NADPH -> Reduced FMN + NADP+ | cytosol | 1.5.1.39 | WP_010148881.1 or (WP_010146874.1 and WP_010146876.1) | -
2,3-dihydroxybenzoylserine hydrolase | 2,3-dihydroxybenzoylserine + H2O -> 2,3-Dihydroxybenzoate + L-Serine | cytosol | - | - | -
2,3-dihydroxybenzoate adenylate synthase | 2,3-Dihydroxybenzoate + ATP + H+ -> (2,3-Dihydroxybenzoyl)adenylate + Diphosphate | cytosol | 2.7.7.58 | - | -
Enterochelin synthase | 3 (2,3-Dihydroxybenzoyl)adenylate + 3 L-seryl-AMP -> 6 AMP + Enterochelin + 9 H+ | cytosol | - | WP_010146076.1 | -
(L-seryl)adenylate synthase | ATP + H+ + L-Serine <-> Diphosphate + L-seryl-AMP | cytosol | - | - | -
Erythrose 4-phosphate dehydrogenase | D-Erythrose 4-phosphate + H2O + NAD+ <-> 4-Phospho-D-erythronate + 2 H+ + NADH | cytosol | 1.2.1.72 | - | -
Erythronate 4-phosphate (4per) dehydrogenase | 4-Phospho-D-erythronate + NAD+ <-> H+ + NADH + 2-Oxo-3-hydroxy-4-phosphobutanoate | cytosol | 1.1.1.290 | - | -
O-Phospho-4-hydroxy-L-threonine:2-oxoglutarate aminotransferase | L-Glutamate + 2-Oxo-3-hydroxy-4-phosphobutanoate <-> 2-Oxoglutarate + O-Phospho-4-hydroxy-L-threonine | cytosol | 2.6.1.52 | WP_010147612.1 | -
2-succinyl-5-enolpyruvyl-6-hydroxy-3-cyclohexene-1-carboxylate synthase | 2-Oxoglutarate + H+ + Isochorismate -> 2-succinyl-5-enolpyruvyl-6-hydroxy-3-cyclohexene-1-carboxylate + CO2 | cytosol | 2.2.1.9 | - | -
2-succinyl-6-hydroxy-2,4-cyclohexadiene 1-carboxylate synthase | 2-succinyl-5-enolpyruvyl-6-hydroxy-3-cyclohexene-1-carboxylate -> 2-Succinyl-6-hydroxy-2,4-cyclohexadiene-1-carboxylate + Pyruvate | cytosol | 4.2.99.20 | WP_010146080.1 | -
O-succinylbenzoate-CoA synthase | 2-Succinyl-6-hydroxy-2,4-cyclohexadiene-1-carboxylate -> H2O + O-Succinylbenzoate | cytosol | 4.2.1.113 | WP_051125181.1 | -
O-succinylbenzoate-CoA ligase | ATP + CoA + O-Succinylbenzoate -> AMP + Diphosphate + O-Succinylbenzoyl-CoA | cytosol | 6.2.1.26 | WP_010148163.1 or WP_010149227.1 | -
Naphthoate synthase | O-Succinylbenzoyl-CoA -> CoA + 1,4-Dihydroxy-2-naphthoate | cytosol | 4.1.3.36 | WP_010148160.1 | -
4-Hydroxy-L-threonine synthase | H2O + O-Phospho-4-hydroxy-L-threonine -> 4-Hydroxy-L-threonine + Phosphate | cytosol | 4.2.3.1 | WP_010148934.1 | -
4-Hydroxy-L-threonine kinase | 4-Hydroxy-L-threonine + ATP -> ADP + H+ + O-Phospho-4-hydroxy-L-threonine | cytosol | 2.7.1 | - | -
FAD reductase | FAD + H+ + NADH -> FADH2 + NAD+ | cytosol | 1.5.1.45 | WP_010146892.1 | -
FAD reductase | FAD + H+ + NADPH -> FADH2 + NADP+ | cytosol | 1.5.1.45 | WP_010146874.1 and WP_010146876.1 | -
GDP diphosphokinase | ATP + GDP -> AMP + H+ + Guanosine 3',5'-bis(diphosphate) | cytosol | 2.7.6.5 | - | -
Guanosine-3',5'-bis(diphosphate) 3'-diphosphatase | H2O + Guanosine 3',5'-bis(diphosphate) -> GDP + Diphosphate | cytosol | 3.1.7.2 | WP_010148062.1 | -
Gamma-glutamylcysteine synthetase | ATP + L-Cysteine + L-Glutamate -> ADP + Gamma-L-Glutamyl-L-cysteine + H+ + Phosphate | cytosol | 6.3.2.2 | WP_010149151.1 | -
Glutathione synthetase | ATP + Gamma-L-Glutamyl-L-cysteine + Glycine -> ADP + Reduced glutathione + H+ + Phosphate | cytosol | 6.3.2.3 | - | -
Glutathione oxidoreductase | Oxidized glutathione + H+ + NADPH <-> 2 Reduced glutathione + NADP+ | cytosol | 1.8.1.7 | WP_006593178.1 or WP_010148778.1 | -
Glutathione hydralase (periplasmic) | Reduced glutathione + H2O -> Cys-Gly + L-Glutamate | periplasm | 3.4.19, 3.4.19.13 | WP_010149151.1 | -
GTP cyclohydrolase I | GTP + H2O -> 2-Amino-4-hydroxy-6-(erythro-1,2,3-trihydroxypropyl)dihydropteridine triphosphate + Formate + H+ | cytosol | 3.5.4.16 | WP_010148213.1 | -
Dihydroneopterin triphosphate pyrophosphatase | 2-Amino-4-hydroxy-6-(erythro-1,2,3-trihydroxypropyl)dihydropteridine triphosphate + H2O -> Dihydroneopterin monophosphate + H+ + Diphosphate | cytosol | 3.6.1.67 | WP_010146158.1 or WP_010147972.1 or WP_010148051.1 or WP_010148621.1 or WP_051125251.1 | -
Dihydroneopterin monophosphate dephosphorylase | Dihydroneopterin monophosphate + H2O -> Dihydroneopterin + Phosphate | cytosol | 3.6.1.- | WP_010146158.1 or WP_010147261.1 or WP_010148051.1 or WP_010148414.1 | -
Dihydroneopterin aldolase reversible | Dihydroneopterin <-> 6-hydroxymethyl dihydropterin + Glycolaldehyde | cytosol | 4.1.2.25 | WP_010148211.1 | -
6-hydroxymethyl-dihydropterin pyrophosphokinase | 6-hydroxymethyl dihydropterin + ATP -> 6-hydroxymethyl-dihydropterin pyrophosphate + AMP + H+ | cytosol | 2.7.6.3 | - | -
GTP cyclohydrolase II (25drapp) | GTP + 3 H2O -> 2,5-Diamino-6-(ribosylamino)-4-(3H)-pyrimidinone 5'-phosphate + Formate + 2 H+ + Diphosphate | cytosol | 3.5.4.25 | WP_010146323.1 | -
Diaminohydroxyphosphoribosylaminopryrimidine deaminase (25drapp) | 2,5-Diamino-6-(ribosylamino)-4-(3H)-pyrimidinone 5'-phosphate + H+ + H2O -> 5-Amino-6-(5'-phosphoribosylamino)uracil + Ammonium | cytosol | 3.5.4.26 | WP_010146321.1 | -
5-amino-6-(5-phosphoribosylamino)uracil reductase | 5-Amino-6-(5'-phosphoribosylamino)uracil + H+ + NADPH -> 5-Amino-6-(5'-phosphoribitylamino)uracil + NADP+ | cytosol | 1.1.1.193 | WP_010146856.1 | -
Pyrimidine phosphatase | 5-Amino-6-(5'-phosphoribitylamino)uracil + H2O -> 4-(1-D-Ribitylamino)-5-aminouracil + Phosphate | cytosol | 3.1.3.- | - | -
GTP diphosphokinase | ATP + GTP -> AMP + Guanosine 3'-diphosphate 5'-triphosphate + H+ | cytosol | 2.7.6.5 | WP_010146001.1 or WP_010149431.1 | -
Guanosine 3'-diphosphate 5'-triphosphate 3'-diphosphatase | Guanosine 3'-diphosphate 5'-triphosphate + H2O -> GTP + Diphosphate | cytosol | 3.1.7.2 | WP_010148062.1 | -
Hydroxyethylthiazole kinase | 4-Methyl-5-(2-hydroxyethyl)-thiazole + ATP -> 4-Methyl-5-(2-phosphoethyl)-thiazole + ADP + H+ | cytosol | 2.7.1.50 | WP_010146892.1 | -
Thiamine-phosphate diphosphorylase | 2-Methyl-4-amino-5-hydroxymethylpyrimidine diphosphate + 4-Methyl-5-(2-phosphoethyl)-thiazole + H+ -> Diphosphate + Thiamin monophosphate | cytosol | 2.5.1.3 | WP_010146890.1 | -
Thiamine-phosphate kinase | ATP + Thiamin monophosphate -> ADP + Thiamine diphosphate | cytosol | 2.7.4.16 | WP_033228963.1 | -
Thiamin pyrophosphatase | H2O + Thiamine diphosphate -> H+ + Phosphate + Thiamin monophosphate | cytosol | 3.6.1.15 | WP_010147261.1 | -
Hydroxymethylpyrimidine kinase (ATP) | 4-Amino-5-hydroxymethyl-2-methylpyrimidine + ATP -> 4-Amino-2-methyl-5-phosphomethylpyrimidine + ADP + H+ | cytosol | 2.7.1.49 | WP_010146889.1 or WP_010149284.1 | -
Phosphomethylpyrimidine kinase | 4-Amino-2-methyl-5-phosphomethylpyrimidine + ATP -> 2-Methyl-4-amino-5-hydroxymethylpyrimidine diphosphate + ADP | cytosol | 2.7.4.7 | WP_010146889.1 | -
2-Methyl-4-amino-5-hydroxymethylpyrimidine diphosphatase | 2-Methyl-4-amino-5-hydroxymethylpyrimidine diphosphate + H2O -> 4-Amino-2-methyl-5-phosphomethylpyrimidine + H+ + Phosphate | cytosol | - | WP_010147261.1 | -
Isochorismate synthase | Chorismate <-> Isochorismate | cytosol | 5.4.4.2 | WP_010146285.1 | -
3-methyl-2-oxobutanoate hydroxymethyltransferase | 3-Methyl-2-oxobutanoate + H2O + 5,10-Methylenetetrahydrofolate -> 2-Dehydropantoate + 5,6,7,8-Tetrahydrofolate | cytosol | 2.1.2.11 | - | -
2-dehydropantoate 2-reductase | 2-Dehydropantoate + H+ + NADPH -> NADP+ + (R)-Pantoate | cytosol | 1.1.1.169 | WP_010148978.1 | -
Pantothenate synthase | Beta-Alanine + ATP + (R)-Pantoate -> AMP + H+ + (R)-Pantothenate + Diphosphate | cytosol | 6.3.2.1 | WP_010146040.1 | -
Pantothenate kinase | ATP + (R)-Pantothenate -> D-4'-Phosphopantothenate + ADP + H+ | cytosol | 2.7.1.33 | WP_010149205.1 | -
Phosphopantothenate-cysteine ligase | D-4'-Phosphopantothenate + CTP + L-Cysteine -> N-((R)-4-Phosphopantothenoyl)-L-cysteine + CMP + H+ + Diphosphate | cytosol | 6.3.2.5 | WP_010148590.1 | -
Phosphopantothenoylcysteine decarboxylase | N-((R)-4-Phosphopantothenoyl)-L-cysteine + H+ -> CO2 + Pantetheine 4'-phosphate | cytosol | 4.1.1.36 | WP_010148590.1 | -
Pantetheine-phosphate adenylyltransferase | ATP + H+ + Pantetheine 4'-phosphate -> Dephospho-CoA + Diphosphate | cytosol | 2.7.7.3 | WP_010147714.1 | -
Dephospho-CoA kinase | ATP + Dephospho-CoA -> ADP + CoA + H+ | cytosol | 2.7.1.24 | WP_010146390.1 | -
NAD diphosphatase | H2O + NAD+ -> AMP + 2 H+ + NMN | cytosol | 3.6.1.9 | WP_010149090.1 or WP_081480578.1 | -
Nicotinamide-nucleotide adenylyltransferase | ATP + H+ + NMN -> NAD+ + Diphosphate | cytosol | 2.7.7.18 | - | -
NAD kinase | ATP + NAD+ -> ADP + H+ + NADP+ | cytosol | 2.7.1.23 | WP_010148630.1 | -
Nmn hydrolysis | H2O + NMN -> Phosphate + N Ribosylnicotinamide C11H15N2O5 | extracellular space | 3.1.3.5 | WP_010146876.1 | -
Nicotinamidase | H2O + Nicotinamide -> Nicotinate + Ammonium | cytosol | 3.5.1.19 | WP_010147739.1 | -
D-alanine transaminase | D-Alanine + Pyridoxal 5'-phosphate -> Pyridoxamine 5'-phosphate + Pyruvate | cytosol | - | - | -
Hypothetical enyme | H2O + Pyridoxamine 5'-phosphate -> Phosphate + Pyridoxamine | cytosol | 3.1.3.74 | WP_051125120.1 | -
Pyridoxamine kinase | ATP + Pyridoxamine -> ADP + H+ + Pyridoxamine 5'-phosphate | cytosol | 2.7.1.35 | WP_010149284.1 | -
Pyridoxamine 5'-phosphate oxidase | H2O + O2 + Pyridoxamine 5'-phosphate -> Hydrogen peroxide + Ammonium + Pyridoxal 5'-phosphate | cytosol | 1.4.3.5 | WP_010148142.1 | -
Pyridoxal 5-phosphate phosphatase | H2O + Pyridoxal 5'-phosphate -> Phosphate + Pyridoxal | cytosol | 3.1.3.74 | WP_010146562.1 or WP_010147417.1 or WP_010149284.1 or WP_051125120.1 | -
Pyridoxal kinase | ATP + Pyridoxal -> ADP + H+ + Pyridoxal 5'-phosphate | cytosol | 2.7.1.35 | WP_010149284.1 | -
Coproporphyrinogen oxidase (O2 required) | Coproporphyrinogen III + 2 H+ + O2 -> 2 CO2 + 2 H2O + Protoporphyrinogen IX | cytosol | 1.3.3.3 | WP_010147581.1 | -
Protoporphyrinogen oxidase (aerobic) | 1.5 O2 + Protoporphyrinogen IX -> 3 H2O + Protoporphyrin | cytosol | 1.3.3.4 | WP_010146864.1 or WP_010149169.1 | -
Ferrochelatase | Fe2+ + Protoporphyrin -> 2 H+ + Protoheme | cytosol | 4.99.1.1 | WP_010146930.1 | -
Glutamate-1-semialdehyde aminotransferase | L-Glutamate 1-semialdehyde <-> 5-Amino-4-oxopentanoate | cytosol | 5.4.3.8 | WP_010148173.1 | -
Porphobilinogen synthase | 2 5-Amino-4-oxopentanoate -> H+ + 2 H2O + Porphobilinogen | cytosol | 4.2.1.24 | WP_010148175.1 | -
Hydroxymethylbilane synthase | H2O + 4 Porphobilinogen -> Hydroxymethylbilane + 4 Ammonium | cytosol | 4.3.1.8 | WP_010148177.1 | -
Uroporphyrinogen-III synthase | Hydroxymethylbilane -> H2O + Uroporphyrinogen III | cytosol | 4.2.1.75 | WP_010148176.1 | -
Uroporphyrinogen methyltransferase | 2 S-Adenosyl-L-methionine + Uroporphyrinogen III -> 2 S-Adenosyl-L-homocysteine + Dihydrosirohydrochlorin + H+ | cytosol | 2.1.1.107 | WP_010146721.1 | -
Sirohydrochlorin dehydrogenase (NAD) | Dihydrosirohydrochlorin + NAD+ -> H+ + NADH + Sirohydrochlorin | cytosol | 1.3.1.76 | WP_010146721.1 | -
Sirohydrochlorin ferrochelatase | Fe2+ + Sirohydrochlorin -> 3 H+ + Siroheme | cytosol | 4.99.1.4 | WP_010146721.1 | -
SHCHD3 | Dihydrosirohydrochlorin + NAD+ -> H+ + NADH + Sirohydrochlorin 2 | cytosol | - | WP_010146721.1 | -
Uroporphyrinogen decarboxylase (uroporphyrinogen III) | 4 H+ + Uroporphyrinogen III -> 4 CO2 + Coproporphyrinogen III | cytosol | 4.1.1.37 | WP_010146866.1 | -
Glutamyl-tRNA reductase | L-Glutamyl-tRNA(Glu) + H+ + NADPH -> L-Glutamate 1-semialdehyde + NADP+ + TRNA (Glu) | cytosol | 1.2.1.70 | WP_010148178.1 | -
Glutamyl-tRNA synthetase | ATP + L-Glutamate + TRNA (Glu) -> AMP + L-Glutamyl-tRNA(Glu) + Diphosphate | cytosol | 6.1.1.24 | - | -
Pyridoxine 5'-phosphate oxidase | O2 + Pyridoxine 5'-phosphate -> Hydrogen peroxide + Pyridoxal 5'-phosphate | cytosol | 1.4.3.5 | WP_010148142.1 | -
Pyridoxine 5-phosphate phosphatase | H2O + Pyridoxine 5'-phosphate -> Phosphate + Pyridoxine | cytosol | 3.1.3.74 | WP_010147417.1 or WP_010149284.1 or WP_051125120.1 | -
Pyridoxine kinase | ATP + Pyridoxine -> ADP + H+ + Pyridoxine 5'-phosphate | cytosol | 2.7.1.35 | WP_010149284.1 | -

Genes: WP_010147261.1, WP_010148934.1, WP_010148612.1, WP_010146242.1, WP_010146856.1, WP_010146691.1, WP_010148086.1, WP_010147581.1, WP_010146323.1, WP_010147829.1, WP_010148859.1, WP_010148166.1, WP_010148211.1, WP_010146321.1, WP_010148212.1, WP_033229277.1, WP_010146306.1, WP_010146497.1, WP_010148554.1, WP_081480583.1, WP_010146158.1, WP_010148051.1, WP_010148414.1, WP_010147972.1, WP_010148621.1, WP_051125251.1, WP_010146390.1, WP_010148978.1, WP_033228924.1, WP_081480508.1, WP_010146076.1, WP_010146892.1, WP_010146874.1, WP_010146876.1, WP_010146930.1, WP_010147621.1, WP_010146767.1, WP_010148881.1, WP_010148173.1, WP_010148062.1, WP_010149151.1, WP_010148178.1, WP_010148402.1, WP_010149211.1, WP_006593178.1, WP_010148778.1, WP_010148213.1, WP_010146001.1, WP_010149431.1, WP_010148177.1, WP_010146889.1, WP_010149284.1, WP_051125120.1, WP_010146285.1, WP_010147313.1, WP_010147651.1, WP_010149050.1, WP_010149090.1, WP_081480578.1, WP_010148630.1, WP_010147739.1, WP_010148160.1, WP_010147612.1, WP_010146040.1, WP_010148142.1, WP_010147417.1, WP_010149205.1, WP_010148175.1, WP_010148590.1, WP_010146864.1, WP_010149169.1, WP_010147714.1, WP_010146562.1, WP_010148460.1, WP_010146322.1, WP_010146324.1, WP_010146080.1, WP_010146721.1, WP_010148163.1, WP_010149227.1, WP_051125181.1, WP_033228963.1, WP_010146890.1, WP_010148176.1, WP_010146866.1